AMP biosynthesis via salvage pathway in Saccharomyces kudriavzevii IFO 1802

Class: Purine metabolism. Proteins placed by automatic annotation (unreviewed entries).

Sub-pathway: AMP from adenine
Step 1 of 1: adenine phosphoribosyltransferase (EC 2.4.2.7). Genes: YML022W (SKUD_201706, J5S7Y0), YDR441C (SKUD_189402, J6EB44)
  AMP + diphosphate = 5-phospho-alpha-D-ribose 1-diphosphate + adenine [RHEA:16609]

Sub-pathway: AMP from adenosine
Step 1 of 1: adenosine kinase (EC 2.7.1.20). Genes: YJR105W (SKUD_179402, J4TWD6)
  adenosine + ATP = AMP + ADP + H(+) [RHEA:20824]
